MapMan bin: Protein modification > targeting peptide maturation
Species: Setaria italica
Database: MapMan bin assignment (PLAZA 5.0)
Identifier: 18.11
Parent bin: Protein modification
Child terms with annotated genes: Protein modification > targeting peptide maturation > endomembrane system (20); Protein modification > targeting peptide maturation > mitochondrion (16); Protein modification > targeting peptide maturation > plastid (10)

Protein modification > targeting peptide maturation > endomembrane system (20):
Seita.1G113100, Seita.1G121000, Seita.1G372200, Seita.1G375600, Seita.2G178700, Seita.2G303500, Seita.3G262500, Seita.3G300800, Seita.4G061900, Seita.4G291600, Seita.5G041900, Seita.5G089200, Seita.5G247800, Seita.5G425900, Seita.5G460800, Seita.6G249400, Seita.7G113200, Seita.7G290400, Seita.8G114600, Seita.9G172600

Protein modification > targeting peptide maturation > mitochondrion (16):
Seita.1G031700, Seita.1G328900, Seita.3G172400, Seita.3G334100, Seita.4G023800, Seita.4G258100, Seita.5G135400, Seita.5G291600, Seita.5G311200, Seita.5G465300, Seita.7G020400, Seita.7G141600, Seita.7G228300, Seita.8G198800, Seita.9G492900, Seita.9G540600

Protein modification > targeting peptide maturation > plastid (10):
Seita.1G364200 Seita.5G097600 Seita.3G001100 Seita.4G138700 Seita.2G226800 Seita.9G079400 Seita.9G060500 Seita.4G210400 Seita.1G008600 Seita.9G181500
